Organism: Phialophora macrospora. Proteins placed by automatic annotation (unreviewed entries).

Sub-pathway: glutathione from L-cysteine and L-glutamate
Step 1 of 2: glutamate--cysteine ligase (EC 6.3.2.2). Genes: PV04_10454 (A0A0D2CB91), PV04_04658 (A0A0D2G9V2)
  L-cysteine + L-glutamate + ATP = gamma-L-glutamyl-L-cysteine + ADP + phosphate + H(+) [RHEA:13285]
Step 2 of 2: glutathione synthase (EC 6.3.2.3). Genes: PV04_03502 (A0A0D2FXY8)
  gamma-L-glutamyl-L-cysteine + glycine + ATP = glutathione + ADP + phosphate + H(+) [RHEA:13557]

Not placed at a step:
Other members. Genes: PV04_10002 (A0A0D2DL77)

Pathway: glutathione biosynthesis (sulfur metabolism) in Phialophora macrospora.
